GMP biosynthesis in Erysipelothrix piscisicarius

Class: Purine metabolism. Proteins placed by automatic annotation (unreviewed entries).

Sub-pathway: GMP from XMP (L-Gln route)
Step 1 of 1: GMP synthase (glutamine-hydrolyzing) (EC 6.3.5.2). Genes: guaA (EEI45_03805, A0A3S8RM31)
  XMP + L-glutamine + ATP + H2O = GMP + L-glutamate + AMP + diphosphate + 2 H(+) [RHEA:11680]
